Pathway: Sulfur relay system - Cannabis sativa (hemp)
KEGG pathway csav04122
Organism: Cannabis sativa (hemp) (Eukaryotes > Plants > Eudicots > Hemp family)
The steps and any description are KEGG's general ones. This genome's genes are matched to them by orthology.
Class: Genetic Information Processing > Folding, sorting and degradation

## Interactions and regulation (reference wiring, genes placed by orthology)
  115712220 [iscS] activates 115709268 [TST].
  115709268 [TST] activates 115725452 [MOCS3].
  115725550 [CTU1] activates 115723170 [CTU2].
  115712220 [iscS] activates 115725452 [MOCS3].
  115708129 [URM1] activates 115725452 [MOCS3].
  115718745 [MOCS2B]/133034786 [MOCS2B] binds 115725452 [MOCS3] and 115715616 [MOCS2A].

## Genes
  115712220: cysteine desulfurase, mitochondrial [K04487; EC 2.8.1.7]
  115709268: thiosulfate/3-mercaptopyruvate sulfurtransferase 1, mitochondrial [K01011; EC 2.8.1.1, 2.8.1.2]
  115708129: ubiquitin-related modifier 1 homolog 2 [K12161]
  115725452: adenylyltransferase and sulfurtransferase MOCS3 [K11996; EC 2.7.7.80, 2.8.1.11]
  115725550: cytoplasmic tRNA 2-thiolation protein 1 [K14168; EC 2.7.7.-]
  115723170: cytoplasmic tRNA 2-thiolation protein 2 [K14169]
  115715616: molybdopterin synthase sulfur carrier subunit [K21232]
  115718745: molybdopterin synthase catalytic subunit [K03635; EC 2.8.1.12]
  133034786: molybdopterin synthase catalytic subunit-like [K03635; EC 2.8.1.12]
  115709398: GTP 3',8-cyclase, mitochondrial isoform X2 [K03639; EC 4.1.99.22]
  115703591: cyclic pyranopterin monophosphate synthase, mitochondrial [K03637; EC 4.6.1.17]
